Pathway: Aminoacyl-tRNA biosynthesis - Microbacterium sediminis
KEGG pathway msed00970
Organism: Microbacterium sediminis (Prokaryotes > Bacteria > Actinomycetota > Microbacterium)
Projected from a reference pathway through KEGG orthologs, so not all of it need apply to this organism.
Class: Genetic Information Processing > Translation

Reactions
- L-Tyrosine => L-Tyrosyl-tRNA(Tyr). ATP + L-Tyrosine + tRNA(Tyr) <=> AMP + Diphosphate + L-Tyrosyl-tRNA(Tyr) (R02918, EC 6.1.1.1). Catalysed by tyrosyl-tRNA synthetase: E3O41_09220.
- L-Alanine => L-Alanyl-tRNA. ATP + L-Alanine + tRNA(Ala) <=> AMP + Diphosphate + L-Alanyl-tRNA (R03038, EC 6.1.1.7). Catalysed by alanyl-tRNA synthetase: alaS (E3O41_06440).
- L-Arginine => L-Arginyl-tRNA(Arg). ATP + L-Arginine + tRNA(Arg) <=> AMP + Diphosphate + L-Arginyl-tRNA(Arg) (R03646, EC 6.1.1.19). Catalysed by arginyl-tRNA synthetase: E3O41_03910.
- L-Asparaginyl-tRNA(Asn) => L-Aspartyl-tRNA(Asn). L-Asparaginyl-tRNA(Asn) + L-Glutamate + Orthophosphate + ADP <=> L-Aspartyl-tRNA(Asn) + L-Glutamine + ATP + H2O (R04212, EC 6.3.5.6). Catalysed by aspartyl-tRNA(Asn)/glutamyl-tRNA(Gln) amidotransferase subunit A: gatA (E3O41_06125); aspartyl-tRNA(Asn)/glutamyl-tRNA(Gln) amidotransferase subunit B: gatB (E3O41_06130); aspartyl-tRNA(Asn)/glutamyl-tRNA(Gln) amidotransferase subunit C: gatC (E3O41_06120).
- L-Cysteine => L-Cysteinyl-tRNA(Cys). ATP + L-Cysteine + tRNA(Cys) <=> AMP + Diphosphate + L-Cysteinyl-tRNA(Cys) (R03650, EC 6.1.1.16). Catalysed by cysteinyl-tRNA synthetase: E3O41_10220.
- Glutaminyl-tRNA => L-Glutamyl-tRNA(Gln). Glutaminyl-tRNA + L-Glutamate + Orthophosphate + ADP <=> L-Glutamyl-tRNA(Gln) + L-Glutamine + ATP + H2O (R03905, EC 6.3.5.7). Catalysed by aspartyl-tRNA(Asn)/glutamyl-tRNA(Gln) amidotransferase subunit A: gatA; aspartyl-tRNA(Asn)/glutamyl-tRNA(Gln) amidotransferase subunit B: gatB; aspartyl-tRNA(Asn)/glutamyl-tRNA(Gln) amidotransferase subunit C: gatC.
- Glycine => Glycyl-tRNA(Gly). ATP + Glycine + tRNA(Gly) <=> AMP + Diphosphate + Glycyl-tRNA(Gly) (R03654, EC 6.1.1.14). Catalysed by glycyl-tRNA synthetase: E3O41_12650.
- L-Histidine => L-Histidyl-tRNA(His). ATP + L-Histidine + tRNA(His) <=> AMP + Diphosphate + L-Histidyl-tRNA(His) (R03655, EC 6.1.1.21). Catalysed by histidyl-tRNA synthetase: E3O41_04770.
- L-Isoleucine => L-Isoleucyl-tRNA(Ile). ATP + L-Isoleucine + tRNA(Ile) <=> AMP + Diphosphate + L-Isoleucyl-tRNA(Ile) (R03656, EC 6.1.1.5). Catalysed by isoleucyl-tRNA synthetase: E3O41_06340.
- L-Leucine => L-Leucyl-tRNA. ATP + L-Leucine + tRNA(Leu) <=> AMP + Diphosphate + L-Leucyl-tRNA (R03657, EC 6.1.1.4). Catalysed by leucyl-tRNA synthetase: E3O41_07185.
- L-Lysine => L-Lysyl-tRNA. ATP + L-Lysine + tRNA(Lys) <=> AMP + Diphosphate + L-Lysyl-tRNA (R03658, EC 6.1.1.6). Catalysed by lysyl-tRNA synthetase, class II: lysS (E3O41_01940).
- L-Methionine => L-Methionyl-tRNA. ATP + L-Methionine + tRNA(Met) <=> AMP + Diphosphate + L-Methionyl-tRNA (R03659, EC 6.1.1.10). Catalysed by methionyl-tRNA synthetase: E3O41_04540.
- L-Methionyl-tRNA + 10-Formyltetrahydrofolate <=> Tetrahydrofolate + N-Formylmethionyl-tRNA (R03940, EC 2.1.2.9). Catalysed by methionyl-tRNA formyltransferase: fmt (E3O41_06540).
- L-Phenylalanine => L-Phenylalanyl-tRNA(Phe). ATP + L-Phenylalanine + tRNA(Phe) <=> AMP + Diphosphate + L-Phenylalanyl-tRNA(Phe) (R03660, EC 6.1.1.20). Catalysed by phenylalanyl-tRNA synthetase alpha chain: pheS (E3O41_09275); phenylalanyl-tRNA synthetase beta chain: E3O41_09270.
- L-Proline => L-Prolyl-tRNA(Pro). ATP + L-Proline + tRNA(Pro) <=> AMP + Diphosphate + L-Prolyl-tRNA(Pro) (R03661, EC 6.1.1.15). Catalysed by prolyl-tRNA synthetase: E3O41_04160.
- L-Serine => L-Seryl-tRNA(Ser). ATP + L-Serine + tRNA(Ser) <=> AMP + Diphosphate + L-Seryl-tRNA(Ser) (R03662, EC 6.1.1.11). Catalysed by seryl-tRNA synthetase: serS (E3O41_01980).
- L-Threonine => L-Threonyl-tRNA(Thr). ATP + L-Threonine + tRNA(Thr) <=> AMP + Diphosphate + L-Threonyl-tRNA(Thr) (R03663, EC 6.1.1.3). Catalysed by threonyl-tRNA synthetase: E3O41_08235.
- L-Tryptophan => L-Tryptophanyl-tRNA(Trp). ATP + L-Tryptophan + tRNA(Trp) <=> AMP + Diphosphate + L-Tryptophanyl-tRNA(Trp) (R03664, EC 6.1.1.2). Catalysed by tryptophanyl-tRNA synthetase: trpS (E3O41_03795).
- L-Valine => L-Valyl-tRNA(Val). ATP + L-Valine + tRNA(Val) <=> AMP + Diphosphate + L-Valyl-tRNA(Val) (R03665, EC 6.1.1.9). Catalysed by valyl-tRNA synthetase: valS (E3O41_06330).
- L-Aspartate => L-Aspartyl-tRNA(Asp). tRNA(Asp) + L-Aspartate + ATP <=> L-Aspartyl-tRNA(Asp) + Diphosphate + AMP (R05577, EC 6.1.1.12). Catalysed by aspartyl-tRNA synthetase: aspS (E3O41_11165).
- L-Glutamate => L-Glutamyl-tRNA(Glu). tRNA(Glu) + L-Glutamate + ATP <=> L-Glutamyl-tRNA(Glu) + Diphosphate + AMP (R05578, EC 6.1.1.17). Catalysed by glutamyl-tRNA synthetase: E3O41_08005.
- L-Serine => L-Seryl-tRNA(Sec). ATP + L-Serine + tRNA(Sec) <=> AMP + Diphosphate + L-Seryl-tRNA(Sec) (R08218, EC 6.1.1.11). Catalysed by seryl-tRNA synthetase: serS.

Other genes on the map
- E3O41_00045: tRNA-Ala [K14218]
- E3O41_03265: tRNA-Ala [K14218]
- E3O41_07360: tRNA-Ala [K14218]
- E3O41_02325: tRNA-Arg [K14219]
- E3O41_03190: tRNA-Arg [K14219]
- E3O41_06175: tRNA-Arg [K14219]
- E3O41_10400: tRNA-Arg [K14219]
- E3O41_07020: tRNA-Asn [K14220]
- E3O41_01865: tRNA-Asp [K14221]
- E3O41_08295: tRNA-Cys [K14222]
- E3O41_04680: tRNA-Gln [K14223]
- E3O41_08000: tRNA-Gln [K14223]
- E3O41_01870: tRNA-Glu [K14224]
- E3O41_07970: tRNA-Glu [K14224]
- E3O41_01170: tRNA-Gly [K14225]
- E3O41_06285: tRNA-Gly [K14225]
- E3O41_08300: tRNA-Gly [K14225]
- E3O41_06165: tRNA-His [K14226]
- E3O41_00040: tRNA-Ile [K14227]
- E3O41_00150: tRNA-Leu [K14228]
- E3O41_04835: tRNA-Leu [K14228]
- E3O41_06630: tRNA-Leu [K14228]
- E3O41_08130: tRNA-Leu [K14228]
- E3O41_08590: tRNA-Leu [K14228]
- E3O41_08810: tRNA-Lys [K14229]
- E3O41_09890: tRNA-Lys [K14229]
- E3O41_05730: tRNA-Met [K14230]
- E3O41_06990: tRNA-Met [K14230]
- E3O41_10770: tRNA-Met [K14230]
- E3O41_01860: tRNA-Phe [K14231]
- E3O41_06290: tRNA-Pro [K14232]
- E3O41_09095: tRNA-Pro [K14232]
- E3O41_10015: tRNA-Pro [K14232]
- E3O41_01990: tRNA-Ser [K14233]
- E3O41_02000: tRNA-Ser [K14233]
- E3O41_02945: tRNA-Ser [K14233]
- E3O41_12155: tRNA-Ser [K14233]
- E3O41_09940: tRNA-Thr [K14234]
- E3O41_10185: tRNA-Thr [K14234]
- E3O41_10775: tRNA-Thr [K14234]
- E3O41_10665: tRNA-Trp [K14235]
- E3O41_10790: tRNA-Tyr [K14236]
- E3O41_06935: tRNA-Val [K14237]
- E3O41_08290: tRNA-Val [K14237]
- E3O41_08310: tRNA-Val [K14237]
